Pathway: Lysine degradation - Osmia lignaria (orchard mason bee)
KEGG pathway olg00310
Organism: Osmia lignaria (orchard mason bee) (Eukaryotes > Animals > Insects > Hymenoptera)
Derived from the reference map by orthology, which does not show that the pathway is active here.
Class: Metabolism > Amino acid metabolism

Lysine degradation, lysine => saccharopine => acetoacetyl-CoA (module M00032, partly present)
1. L-Lysine => N6-(L-1,3-Dicarboxypropyl)-L-lysine. N6-(L-1,3-Dicarboxypropyl)-L-lysine + NADP+ + H2O <=> L-Lysine + 2-Oxoglutarate + NADPH + H+ (R00716, EC 1.5.1.8). Catalysed by alpha-aminoadipic semialdehyde synthase: 117606544.
2. N6-(L-1,3-Dicarboxypropyl)-L-lysine <=> L-2-Aminoadipate 6-semialdehyde. N6-(L-1,3-Dicarboxypropyl)-L-lysine + NAD+ + H2O <=> L-Glutamate + L-2-Aminoadipate 6-semialdehyde + NADH + H+ (R02313, EC 1.5.1.9). Catalysed by alpha-aminoadipic semialdehyde synthase: 117606544.
3. L-2-Aminoadipate 6-semialdehyde => L-2-Aminoadipate. L-2-Aminoadipate 6-semialdehyde + NAD+ + H2O <=> L-2-Aminoadipate + NADH + H+ (R03102, EC 1.2.1.31). Catalysed by aldehyde dehydrogenase family 7 member A1: 117608369. Alternatively: L-2-Aminoadipate 6-semialdehyde + NADP+ + H2O <=> L-2-Aminoadipate + NADPH + H+ (R03103, EC 1.2.1.31). Catalysed by aldehyde dehydrogenase family 7 member A1: 117608369.
4. L-2-Aminoadipate <=> 2-Oxoadipate. L-2-Aminoadipate + 2-Oxoglutarate <=> 2-Oxoadipate + L-Glutamate (R01939, EC 2.6.1.39). Catalysed by kynurenine/2-aminoadipate aminotransferase: 117600725, 117610109.
5. 2-Oxoadipate + Enzyme N6-(lipoyl)lysine => [Dihydrolipoyllysine-residue succinyltransferase] S-glutaryldihydrolipoyllysine. 2-Oxoadipate + Enzyme N6-(lipoyl)lysine <=> [Dihydrolipoyllysine-residue succinyltransferase] S-glutaryldihydrolipoyllysine + CO2 (R01940, EC 1.2.4.-). Catalysed by 2-oxoadipate dehydrogenase E1 component: 117606919. Alternatively: 2-Oxoadipate + Thiamin diphosphate <=> 4-Carboxy-1-hydroxybutyryl-ThPP + CO2 (R13166, EC 1.2.4.-). Catalysed by 2-oxoadipate dehydrogenase E1 component: 117606919. Then: 4-Carboxy-1-hydroxybutyryl-ThPP + Enzyme N6-(lipoyl)lysine <=> [Dihydrolipoyllysine-residue succinyltransferase] S-glutaryldihydrolipoyllysine + Thiamin diphosphate (R13167, EC 1.2.4.-). Catalysed by 2-oxoadipate dehydrogenase E1 component: 117606919.
6. [Dihydrolipoyllysine-residue succinyltransferase] S-glutaryldihydrolipoyllysine => Glutaryl-CoA. Glutaryl-CoA + Enzyme N6-(dihydrolipoyl)lysine <=> CoA + [Dihydrolipoyllysine-residue succinyltransferase] S-glutaryldihydrolipoyllysine (R02571, EC 2.3.1.61). Catalysed by 2-oxoglutarate dehydrogenase E2 component (dihydrolipoamide succinyltransferase): 117602674.
- Alternative to steps 5-6: 2-Oxoadipate => Glutaryl-CoA. 2-Oxoadipate + CoA + NAD+ <=> Glutaryl-CoA + CO2 + NADH + H+ (R01933, EC 1.2.1.-). Catalysed by dihydrolipoyl dehydrogenase: 117607286; 2-oxoglutarate dehydrogenase E2 component (dihydrolipoamide succinyltransferase): 117602674; 2-oxoadipate dehydrogenase E1 component: 117606919.
7. New starting compound: Enzyme N6-(dihydrolipoyl)lysine => Enzyme N6-(lipoyl)lysine. Enzyme N6-(dihydrolipoyl)lysine + NAD+ <=> Enzyme N6-(lipoyl)lysine + NADH + H+ (R07618, EC 1.8.1.4). Catalysed by dihydrolipoyl dehydrogenase: 117607286.
8. From the product of step 6: Glutaryl-CoA => Crotonoyl-CoA. Glutaryl-CoA + Electron-transferring flavoprotein <=> Crotonoyl-CoA + Reduced electron-transferring flavoprotein + CO2 (R02488, EC 1.3.8.6). Catalysed by glutaryl-CoA dehydrogenase: 117602204.
9. Crotonoyl-CoA => (S)-3-Hydroxybutanoyl-CoA. (S)-3-Hydroxybutanoyl-CoA <=> Crotonoyl-CoA + H2O (R03026, EC 4.2.1.17). Catalysed by enoyl-CoA hydratase: 117608917; enoyl-CoA hydratase / long-chain 3-hydroxyacyl-CoA dehydrogenase: 117602521.
10. (S)-3-Hydroxybutanoyl-CoA <=> Acetoacetyl-CoA. Reaction R01975. No gene is listed for this step.

Further reactions
- Acetoacetyl-CoA => Acetyl-CoA. 2 Acetyl-CoA <=> CoA + Acetoacetyl-CoA (R00238, EC 2.3.1.9). Catalysed by acetyl-CoA C-acetyltransferase: 117600539, 117601042.
- Protein lysine => Procollagen 5-hydroxy-L-lysine. Protein lysine + 2-Oxoglutarate + Oxygen <=> Procollagen 5-hydroxy-L-lysine + Succinate + CO2 (R03376, EC 1.14.11.4). Catalysed by procollagen-lysine,2-oxoglutarate 5-dioxygenase, invertebrate: 117606709.
- Procollagen 5-hydroxy-L-lysine => 5-(D-Galactosyloxy)-L-lysine-procollagen. UDP-alpha-D-galactose + Procollagen 5-hydroxy-L-lysine <=> UDP + 5-(D-Galactosyloxy)-L-lysine-procollagen (R03380, EC 2.4.1.50). Catalysed by collagen beta-1,O-galactosyltransferase: 117603722.
- L-Hydroxylysine => 5-Phosphooxy-L-lysine. GTP + L-Hydroxylysine <=> GDP + 5-Phosphooxy-L-lysine (R03378, EC 2.7.1.81). Catalysed by hydroxylysine kinase: 117601051.
- Protein lysine => Protein N6-methyl-L-lysine. Protein lysine + S-Adenosyl-L-methionine <=> Protein N6-methyl-L-lysine + S-Adenosyl-L-homocysteine (R03875, EC 2.1.1.354, 2.1.1.355, 2.1.1.356, 2.1.1.357, 2.1.1.359, 2.1.1.360, 2.1.1.361, 2.1.1.367, 2.1.1.60). Catalysed by [histone H3]-lysine9 N-methyltransferase (ecotropic virus integration site 1 protein): 117607961; [histone H3]-lysine4 N-trimethyltransferase ASH1L: 117604631; [histone H3]-lysine4 N-trimethyltransferase MLL3: 117603721; [histone H3]-lysine4 N-trimethyltransferase MLL5: 117606635; [histone H3]-lysine9 N-trimethyltransferase SUV39H: 117609280; [histone H3]-lysine9 N-trimethyltransferase EHMT: 117605297; [histone H3]-lysine4 N-trimethyltransferase SETD1: 117602453; [histone H3]-lysine36 N-trimethyltransferase: 117606783; [histone H3]-lysine36 N-dimethyltransferase NSD2: 117606211; [histone H3]-lysine4/36 N-trimethyltransferase SMYD: 117610717; [histone H3]-lysine79 N-trimethyltransferase: 117602903; [histone H4]-lysine20 N-methyltransferase SETD8: 117604946; [histone H3]-lysine27 N-trimethyltransferase EZH2: 117606141; [histone H3]-lysine36 N-dimethyltransferase SETMAR: 117606541, 117606736, 117608874; calmodulin-lysine N-methyltransferase: 117607671.
- Protein N6-methyl-L-lysine => Protein N6,N6-dimethyl-L-lysine. S-Adenosyl-L-methionine + Protein N6-methyl-L-lysine <=> S-Adenosyl-L-homocysteine + Protein N6,N6-dimethyl-L-lysine (R04866, EC 2.1.1.354, 2.1.1.355, 2.1.1.356, 2.1.1.357, 2.1.1.359, 2.1.1.360, 2.1.1.362, 2.1.1.60). Catalysed by [histone H3]-lysine4 N-trimethyltransferase ASH1L: 117604631; [histone H3]-lysine4 N-trimethyltransferase MLL3: 117603721; [histone H3]-lysine4 N-trimethyltransferase MLL5: 117606635; [histone H3]-lysine9 N-trimethyltransferase SUV39H: 117609280; [histone H3]-lysine9 N-trimethyltransferase EHMT: 117605297; [histone H3]-lysine4 N-trimethyltransferase SETD1: 117602453; [histone H3]-lysine36 N-trimethyltransferase: 117606783; [histone H3]-lysine36 N-dimethyltransferase NSD2: 117606211; [histone H3]-lysine4/36 N-trimethyltransferase SMYD: 117610717; [histone H3]-lysine79 N-trimethyltransferase: 117602903; [histone H4]-N-methyl-L-lysine20 N-methyltransferase: 117612008; [histone H3]-lysine27 N-trimethyltransferase EZH2: 117606141; [histone H3]-lysine36 N-dimethyltransferase SETMAR: 117606541, 117606736, 117608874; calmodulin-lysine N-methyltransferase: 117607671.
- Protein N6,N6-dimethyl-L-lysine => Protein N6,N6,N6-trimethyl-L-lysine. S-Adenosyl-L-methionine + Protein N6,N6-dimethyl-L-lysine <=> S-Adenosyl-L-homocysteine + Protein N6,N6,N6-trimethyl-L-lysine (R04867, EC 2.1.1.354, 2.1.1.355, 2.1.1.356, 2.1.1.359, 2.1.1.360, 2.1.1.366, 2.1.1.60). Catalysed by [histone H3]-lysine4 N-trimethyltransferase ASH1L: 117604631; [histone H3]-lysine4 N-trimethyltransferase MLL3: 117603721; [histone H3]-lysine4 N-trimethyltransferase MLL5: 117606635; [histone H3]-lysine9 N-trimethyltransferase SUV39H: 117609280; [histone H3]-lysine9 N-trimethyltransferase EHMT: 117605297; [histone H3]-N6,N6-dimethyl-lysine9 N-methyltransferase: 117607392; [histone H3]-lysine4 N-trimethyltransferase SETD1: 117602453; [histone H3]-lysine36 N-trimethyltransferase: 117606783; [histone H3]-lysine36 N-dimethyltransferase NSD2: 117606211; [histone H3]-lysine4/36 N-trimethyltransferase SMYD: 117610717; [histone H3]-lysine79 N-trimethyltransferase: 117602903; [histone H3]-lysine27 N-trimethyltransferase EZH2: 117606141; calmodulin-lysine N-methyltransferase: 117607671.
- 4-Trimethylammoniobutanal => 4-Trimethylammoniobutanoate. 4-Trimethylammoniobutanal + NAD+ + H2O <=> 4-Trimethylammoniobutanoate + NADH + H+ (R03283, EC 1.2.1.3). Catalysed by aldehyde dehydrogenase (NAD+): 117605024; aldehyde dehydrogenase family 7 member A1: 117608369.
